Pathway: D-Amino acid metabolism - Xenopus laevis (African clawed frog)
KEGG pathway xla00470
Organism: Xenopus laevis (African clawed frog) (Eukaryotes > Animals > Amphibians > Anura)
Derived from the reference map by orthology, which does not show that the pathway is active here.
Class: Metabolism > Metabolism of other amino acids

Reactions:
cis-4-Hydroxy-D-proline => 1-Pyrroline-4-hydroxy-2-carboxylate. cis-4-Hydroxy-D-proline + Oxygen <=> 1-Pyrroline-4-hydroxy-2-carboxylate + Hydrogen peroxide (R04221, EC 1.4.3.3). Catalysed by D-amino-acid oxidase: dao.L (735104).
D-Ornithine => 5-Amino-2-oxopentanoic acid. D-Ornithine + H2O + Oxygen <=> 5-Amino-2-oxopentanoic acid + Ammonia + Hydrogen peroxide (R02457, EC 1.4.3.3). Catalysed by D-amino-acid oxidase: dao.L.
D-Arginine => 5-Guanidino-2-oxopentanoate. D-Arginine + H2O + Oxygen <=> 5-Guanidino-2-oxopentanoate + Ammonia + Hydrogen peroxide (R02923, EC 1.4.3.3). Catalysed by D-amino-acid oxidase: dao.L.
D-Aspartate => Oxaloacetate. D-Aspartate + H2O + Oxygen <=> Oxaloacetate + Ammonia + Hydrogen peroxide (R00359, EC 1.4.3.1). Catalysed by D-aspartate oxidase: ddo.L (108716830).
D-Glutamine => D-Glutamate. D-Glutamine + H2O <=> D-Glutamate + Ammonia (R01579, EC 3.5.1.2). Catalysed by glutaminase: gls.L (108701492), gls.S (108703081), gls2.L (108708575).
D-Glutamate => 5-Oxo-D-proline. D-Glutamate <=> 5-Oxo-D-proline + H2O (R01583, EC 4.2.1.48). Catalysed by D-glutamate cyclase: dglucy.L (108698713).
L-Serine <=> D-Serine (R00589, EC 5.1.1.18). Catalysed by serine racemase: srr.L (108707966).
D-Proline => 1-Pyrroline-2-carboxylate. D-Proline + Oxygen <=> 1-Pyrroline-2-carboxylate + Hydrogen peroxide (R02894, EC 1.4.3.3). Catalysed by D-amino-acid oxidase: dao.L.
